Pathway: RNA degradation - Arcobacter venerupis
KEGG pathway avp03018
Organism: Arcobacter venerupis (Prokaryotes > Bacteria > Campylobacterota > Arcobacter)
Derived from the reference map by orthology, which does not show that the pathway is active here.
Class: Genetic Information Processing > Folding, sorting and degradation

The correct processing, quality control and turnover of cellular RNA molecules are critical to many aspects in the expression of genetic information. In eukaryotes, two major pathways of mRNA decay exist and both pathways are initiated by poly(A) shortening of the mRNA. In the 5' to 3' pathway, this is followed by decapping which then permits the 5' to 3' exonucleolytic degradation of transcripts. In the 3' to 5' pathway, the exosome, a large multisubunit complex, plays a key role. The exosome exists in archaeal cells, too. In bacteria, endoribonuclease E, a key enzyme involved in RNA decay and processing, organizes a protein complex called degradosome. RNase E or R interacts with the phosphate-dependent exoribonuclease polynucleotide phosphorylase, DEAD-box helicases, and additional factors in the RNA-degrading complex.

## Genes
- rppH (AVENP_1613): RNA pyrophosphohydrolase [K08311; EC 3.6.1.-]
- eno (AVENP_2948): enolase [K01689; EC 4.2.1.11]
- pnp (AVENP_1643): polynucleotide phosphorylase [K00962; EC 2.7.7.8]
- AVENP_1176: DEAD-box ATP-dependent RNA helicase [K11927; EC 5.6.2.7]
- AVENP_1400: DEAD-box ATP-dependent RNA helicase [K11927; EC 5.6.2.7]
- AVENP_1873: DEAD-box ATP-dependent RNA helicase [K11927; EC 5.6.2.7]
- rnr (AVENP_0374): ribonuclease R [K12573; EC 3.1.13.1]
- AVENP_0110: DEAD-box ATP-dependent RNA helicase [K05592; EC 5.6.2.7]
- recQ (AVENP_0442): ATP-dependent DNA helicase [K03654; EC 5.6.2.4]
- rho (AVENP_0412): transcription termination factor [K03628]
- AVENP_2018: ribonuclease Y [K18682; EC 3.1.-.-]
- AVENP_0125: mRNA degradation ribonuclease J1/J2 (metallo-beta-lactamase superfamily) [K12574; EC 3.1.-.-]
- dnaK (AVENP_2899): DnaK system heat shock chaperone [K04043]
- groEL (AVENP_0672): 60 kD chaperonin (cpn60) [K04077; EC 5.6.1.7]
- AVENP_0041: polyphosphate kinase 2 [K22468; EC 2.7.4.34]
- AVENP_2314: polyphosphate kinase 2 [K22468; EC 2.7.4.34]
- ppk2 (AVENP_2315): polyphosphate kinase 2 [K22468; EC 2.7.4.34]
